One subsystem of mmsyn_V5_bmb_sw_exnh3_06 (c-mayer/ECMproject), a genome-scale metabolic model of synthetic bacterium JCVI-Syn3A: 5 reactions and 3 genes.
The model file names no subsystems; reactions are grouped by the subsystem or pathway that their identifiers have in BiGG, VMH, KEGG or MetaCyc, so a group may be only a fragment of its pathway.

1. Transaldolase, EC 2.2.1.2
   D-Erythrose 4-phosphate + D-Fructose 6-phosphate => Glyceraldehyde 3-phosphate + Sedoheptulose 7-phosphate  (cytosol)

2. Transketolase, EC 2.2.1.1
   Glyceraldehyde 3-phosphate + Sedoheptulose 7-phosphate => D-ribose 5-phosphate + D-Xylulose 5-phosphate  (cytosol)
   Genes: MMSYN1_0316

3. Ribulose 5-phosphate 3-epimerase, EC 5.1.3.1
   D-Xylulose 5-phosphate => D-Ribulose 5-phosphate  (cytosol)
   Genes: MMSYN1_0262

4. Ribose-5-phosphate isomerase, EC 5.3.1.6
   D-Ribulose 5-phosphate => D-ribose 5-phosphate  (cytosol)
   Genes: MMSYN1_0800

5. Transketolase, EC 2.2.1.1
   D-Fructose 6-phosphate + Glyceraldehyde 3-phosphate => D-Erythrose 4-phosphate + D-Xylulose 5-phosphate  (cytosol)
   Genes: MMSYN1_0316

Genes: MMSYN1_0316, MMSYN1_0262, MMSYN1_0800

Subsystem: Pentose phosphate pathway